A KEGG organism pathway
Organism: Paucilactobacillus oligofermentans (Prokaryotes > Bacteria > Bacilli > Paucilactobacillus)
Genes are placed on KEGG's reference pathway by orthology. The organism may not use every step.

Reaction sequence 1 (genes listed for only part of it)
1) 3-Phospho-D-glycerate => 3-Phosphonooxypyruvate. 3-Phospho-D-glycerate + NAD+ <=> 3-Phosphonooxypyruvate + NADH + H+ (R01513, EC 1.1.1.95). Catalysed by D-3-phosphoglycerate dehydrogenase / 2-oxoglutarate reductase: LACOL_0351, gyaR (LACOL_1487).
2) 3-Phosphonooxypyruvate => O-Phospho-L-serine. O-Phospho-L-serine + 2-Oxoglutarate <=> 3-Phosphonooxypyruvate + L-Glutamate (R04173, EC 2.6.1.52). Catalysed by phosphoserine aminotransferase: LACOL_0350.
3) O-Phospho-L-serine => L-Serine. Reaction R00582. No gene is listed for this step.

Further reactions
* Glycine => L-Serine. 5,10-Methylenetetrahydrofolate + Glycine + H2O <=> Tetrahydrofolate + L-Serine (R00945, EC 2.1.2.1). Catalysed by glycine hydroxymethyltransferase: LACOL_1314.
* 2-Phospho-D-glycerate <=> Phosphoenolpyruvate. 2-Phospho-D-glycerate <=> Phosphoenolpyruvate + H2O (R00658, EC 4.2.1.11). Catalysed by enolase 1/2/3: LACOL_1368.
* Acetate <=> Acetyl phosphate. ATP + Acetate <=> ADP + Acetyl phosphate (R00315, EC 2.7.2.1). Catalysed by acetate kinase: ackA (LACOL_1217).
* Acetyl phosphate <=> Acetyl-CoA. Acetyl-CoA + Orthophosphate <=> CoA + Acetyl phosphate (R00230, EC 2.3.1.8). Catalysed by phosphate acetyltransferase: pta (LACOL_1361).
* Phosphoenolpyruvate => (2R)-O-Phospho-3-sulfolactate. (2R)-O-Phospho-3-sulfolactate <=> Sulfite + Phosphoenolpyruvate (R07476, EC 4.4.1.19). Catalysed by phosphosulfolactate synthase: LACOL_1489.
* L-Serine => 5,10-Methylenetetrahydromethanopterin. L-Serine + 5,6,7,8-Tetrahydromethanopterin <=> 5,10-Methylenetetrahydromethanopterin + Glycine + H2O (R09099, EC 2.1.2.1). Catalysed by glycine hydroxymethyltransferase: LACOL_1314.
* 2-Phospho-D-glycerate <=> 3-Phospho-D-glycerate (R01518, EC 5.4.2.11). Catalysed by 2,3-bisphosphoglycerate-dependent phosphoglycerate mutase: gpmA3 (LACOL_1447), gpmA4 (LACOL_1583).

Name of this pathway: Methane metabolism - Paucilactobacillus oligofermentans
KEGG pathway lol00680
Class: Metabolism > Energy metabolism
